Organism: Nitrosomonas ureae. Proteins placed by automatic annotation (unreviewed entries).

Sub-pathway: 7,8-dihydrofolate from 2-amino-4-hydroxy-6-hydroxymethyl-7,8-dihydropteridine diphosphate and 4-aminobenzoate
Step 2 of 2: tetrahydrofolate synthase (EC 6.3.2.17); dihydrofolate synthase (EC 6.3.2.12). Genes: SAMN05216406_12328 (A0A0S3AFR8)
  (6S)-5,6,7,8-tetrahydrofolyl-(gamma-L-Glu)(n) + L-glutamate + ATP = (6S)-5,6,7,8-tetrahydrofolyl-(gamma-L-Glu)(n+1) + ADP + phosphate + H(+) [RHEA:10580]
  7,8-dihydropteroate + L-glutamate + ATP = 7,8-dihydrofolate + ADP + phosphate + H(+) [RHEA:23584]
  (6R)-5,10-methylenetetrahydrofolyl-(gamma-L-Glu)(n) + L-glutamate + ATP = (6R)-5,10-methylenetetrahydrofolyl-(gamma-L-Glu)(n+1) + ADP + phosphate + H(+) [RHEA:51912]
  10-formyltetrahydrofolyl-(gamma-L-Glu)(n) + L-glutamate + ATP = 10-formyltetrahydrofolyl-(gamma-L-Glu)(n+1) + ADP + phosphate + H(+) [RHEA:51904]

Sub-pathway: 5,6,7,8-tetrahydrofolate from 7,8-dihydrofolate
Step 1 of 1: dihydrofolate reductase (EC 1.5.1.3). Genes: SAMN05216406_13411 (A0A1H2GM26)
  (6S)-5,6,7,8-tetrahydrofolate + NADP(+) = 7,8-dihydrofolate + NADPH + H(+) [RHEA:15009]

Not placed at a step:
Other members. Genes: SAMN05216406_10184 (A0A1H2DME4)

Pathway: tetrahydrofolate biosynthesis (cofactor biosynthesis) in Nitrosomonas ureae.
